Phospholipid metabolism in Micromonospora rifamycinica

Class: Lipid metabolism. Proteins placed by automatic annotation (unreviewed entries).

Member: phosphate acyltransferase (EC 2.3.1.274). Genes: plsX (GA0070623_2310, A0A1C5I9K3)
  a fatty acyl-[ACP] + phosphate = an acyl phosphate + holo-[ACP] [RHEA:42292]
Other members. Genes: GA0070623_2174 (A0A109INU1), GA0070623_0704 (A0A120F836)
